One subsystem of EMBL GEMs Cyanobacterium aponinum PCC 10605, a genome-scale metabolic model of Cyanobacterium aponinum PCC 10605: 3 reactions and 7 genes.
The model file names no subsystems; reactions are grouped by the subsystem or pathway that their identifiers have in BiGG, VMH, KEGG or MetaCyc, so a group may be only a fragment of its pathway.

reaction | equation | compartment | EC | gene rule | PMID
Ferredoxin---NADP+ reductase | H+ + Nicotinamide adenine dinucleotide phosphate + 2 Reduced ferredoxin ⇌ Nicotinamide adenine dinucleotide phosphate - reduced + 2 Oxidized ferredoxin | cytosol | 1.18.1.2 | WP_015218242.1 and WP_015220389.1 and WP_015221076.1 | -
Mehler reaction | H+ + Nicotinamide adenine dinucleotide phosphate - reduced + 0.5 O2 → H2O + Nicotinamide adenine dinucleotide phosphate | cytosol | 1.6.3.2 | WP_015219759.1 or WP_015220375.1 | -
Succinate dehydrogenase (periplasm) | Succinate [cytosol] + Plastoquinone [periplasm] → Fumarate [cytosol] + Plastoquinol [periplasm] | several | - | WP_015220553.1 and WP_041922658.1 | -

Genes: WP_015218242.1, WP_015220389.1, WP_015221076.1, WP_015219759.1, WP_015220375.1, WP_015220553.1, WP_041922658.1

Subsystem: Photosynthesis